# Quorum sensing - Shewanella vesiculosa
KEGG pathway svm02024
Organism: Shewanella vesiculosa (Prokaryotes > Bacteria > other Gammaproteobacteria > Shewanella)
Projected from a reference pathway through KEGG orthologs, so not all of it need apply to this organism.
Only part of this genome's gene assignments is listed here.
Class: Cellular Processes > Cellular community - prokaryotes

Interactions and regulation (reference wiring, genes placed by orthology)
- Key: -> activation, -| inhibition, => induced expression, =| repressed expression, --- binding, -+- dissociation, ..> indirect effect, -/- lost interaction, ... state change.
- luxS is linked to R-THMF (relation type not given)

Genes
- KDH10_002292: peptidase M4 family protein [K01399; EC 3.4.24.26]
- ribA (KDH10_001395): GTP cyclohydrolase II [K01497; EC 3.5.4.25]
- KDH10_000657: 3-deoxy-7-phosphoheptulonate synthase [K01626; EC 2.5.1.54]
- aroG (KDH10_003842): 3-deoxy-7-phosphoheptulonate synthase AroG [K01626; EC 2.5.1.54]
- KDH10_004133: 3-deoxy-7-phosphoheptulonate synthase [K01626; EC 2.5.1.54]
- KDH10_000456: anthranilate synthase component 1 [K01657; EC 4.1.3.27]
- KDH10_000455: aminodeoxychorismate/anthranilate synthase component II [K01658; EC 4.1.3.27]
- KDH10_001023: AMP-binding protein [K01897; EC 6.2.1.3]
- fadD (KDH10_001223): long-chain-fatty-acid--CoA ligase FadD [K01897; EC 6.2.1.3]
- KDH10_003150: long-chain fatty acid--CoA ligase [K01897; EC 6.2.1.3]
- secA (KDH10_003353): preprotein translocase subunit SecA [K03070; EC 7.4.2.8]
- secB (KDH10_003116): protein-export chaperone SecB [K03071]
- secE (KDH10_002907): preprotein translocase subunit SecE [K03073]
- secG (KDH10_001985): preprotein translocase subunit SecG [K03075]
- secY (KDH10_002874): preprotein translocase subunit SecY [K03076]
- ffh (KDH10_004128): signal recognition particle protein [K03106; EC 3.6.5.4]
- ftsY (KDH10_002753): signal recognition particle-docking protein FtsY [K03110]
- yajC (KDH10_000231): preprotein translocase subunit YajC [K03210]
- yidC (KDH10_003054): membrane protein insertase YidC [K03217]
- hfq (KDH10_003755): host factor-I protein [K03666]
- luxS (KDH10_002073): S-ribosylhomocysteine lyase [K07173; EC 4.4.1.21]
- crp (KDH10_003774): CRP/FNR family transcriptional regulator, cyclic AMP receptor protein [K10914]
- ribD (KDH10_001940): diaminohydroxyphosphoribosylaminopyrimidine deaminase / 5-amino-6-(5-phosphoribosylamino)uracil reductase [K11752; EC 3.5.4.26, 1.1.1.193]
